DUMP biosynthesis in Paenacidovorax caeni

Class: Pyrimidine metabolism. Proteins placed by automatic annotation (unreviewed entries).

Sub-pathway: dUMP from dCTP (dUTP route)
Step 1 of 2: dCTP deaminase (EC 3.5.4.13). Genes: dcd (SAMN04489707_103115, A0A1I7JUE2)
  dCTP + H2O + H(+) = dUTP + NH4(+) [RHEA:22680]
Step 2 of 2: dUTP diphosphatase (EC 3.6.1.23). Genes: dut (SAMN04489707_100789, A0A1I7GXT7)
  dUTP + H2O = dUMP + diphosphate + H(+) [RHEA:10248]
